Dimethylallyl diphosphate biosynthesis in Trichophyton rubrum CBS 118892

Class: Isoprenoid biosynthesis. Proteins placed by automatic annotation (unreviewed entries).

Sub-pathway: dimethylallyl diphosphate from isopentenyl diphosphate
Step 1 of 1: isopentenyl-diphosphate Delta-isomerase (EC 5.3.3.2). Genes: TERG_01800 (F2SI25)
  isopentenyl diphosphate = dimethylallyl diphosphate [RHEA:23284]
